# Valine, leucine and isoleucine degradation - Amycolatopsis thermalba
KEGG pathway athm00280
Organism: Amycolatopsis thermalba (Prokaryotes > Bacteria > Actinomycetota > Amycolatopsis)
The steps and any description are KEGG's general ones. This genome's genes are matched to them by orthology.
Only part of this genome's gene assignments is listed here.
Class: Metabolism > Amino acid metabolism

Propanoyl-CoA metabolism, propanoyl-CoA => succinyl-CoA (module M00741, partly present)
1) Propanoyl-CoA => (S)-Methylmalonyl-CoA. Reaction R01859.
2) (S)-Methylmalonyl-CoA <=> (R)-Methylmalonyl-CoA. (R)-Methylmalonyl-CoA <=> (S)-Methylmalonyl-CoA (R02765, EC 5.1.99.1). Catalysed by methylmalonyl-CoA/ethylmalonyl-CoA epimerase: mce (L1857_30630).
3) (R)-Methylmalonyl-CoA <=> Succinyl-CoA (R00833, EC 5.4.99.2). Catalysed by methylmalonyl-CoA mutase: L1857_06810, scpA (L1857_06815).

Further reactions
  4-Methyl-2-oxopentanoate + Thiamin diphosphate => 3-Methyl-1-hydroxybutyl-ThPP. 4-Methyl-2-oxopentanoate + Thiamin diphosphate <=> 3-Methyl-1-hydroxybutyl-ThPP + CO2 (R07601, EC 1.2.4.4). Catalysed by 2-oxoisovalerate dehydrogenase E1 component subunit alpha: pdhA (L1857_03090), L1857_18185, L1857_22620; 2-oxoisovalerate dehydrogenase E1 component subunit beta: L1857_03085, L1857_18190, L1857_22625.
  3-Methyl-1-hydroxybutyl-ThPP + Enzyme N6-(lipoyl)lysine <=> [Dihydrolipoyllysine-residue (2-methylpropanoyl)transferase] S-(3-methylbutanoyl)dihydrolipoyllysine + Thiamin diphosphate (R07602, EC 1.2.4.4). Catalysed by 2-oxoisovalerate dehydrogenase E1 component subunit alpha: pdhA, L1857_18185, L1857_22620; 2-oxoisovalerate dehydrogenase E1 component subunit beta: L1857_03085, L1857_18190, L1857_22625.
  [Dihydrolipoyllysine-residue (2-methylpropanoyl)transferase] S-(3-methylbutanoyl)dihydrolipoyllysine => 3-Methylbutanoyl-CoA + Enzyme N6-(dihydrolipoyl)lysine. 3-Methylbutanoyl-CoA + Enzyme N6-(dihydrolipoyl)lysine <=> CoA + [Dihydrolipoyllysine-residue (2-methylpropanoyl)transferase] S-(3-methylbutanoyl)dihydrolipoyllysine (R04097, EC 2.3.1.168). Catalysed by 2-oxoisovalerate dehydrogenase E2 component (dihydrolipoyl transacylase): L1857_03080, L1857_22630.
  Enzyme N6-(dihydrolipoyl)lysine => Enzyme N6-(lipoyl)lysine. Enzyme N6-(dihydrolipoyl)lysine + NAD+ <=> Enzyme N6-(lipoyl)lysine + NADH + H+ (R07618, EC 1.8.1.4). Catalysed by dihydrolipoyl dehydrogenase: lpdA (L1857_28575), lpdA (L1857_29660).
  3-Methylcrotonyl-CoA => 3-Methylglutaconyl-CoA. ATP + 3-Methylcrotonyl-CoA + HCO3- <=> ADP + Orthophosphate + 3-Methylglutaconyl-CoA (R04138, EC 6.4.1.4). Catalysed by 3-methylcrotonyl-CoA carboxylase beta subunit: L1857_31615.
  3-Methylglutaconyl-CoA <=> (S)-3-Hydroxy-3-methylglutaryl-CoA. (S)-3-Hydroxy-3-methylglutaryl-CoA <=> 3-Methylglutaconyl-CoA + H2O (R02085, EC 4.2.1.18). Catalysed by methylglutaconyl-CoA hydratase: L1857_11830.
  3-Methyl-2-oxobutanoic acid + Thiamin diphosphate => 2-Methyl-1-hydroxypropyl-ThPP. 3-Methyl-2-oxobutanoic acid + Thiamin diphosphate <=> 2-Methyl-1-hydroxypropyl-ThPP + CO2 (R07599, EC 1.2.4.4). Catalysed by 2-oxoisovalerate dehydrogenase E1 component subunit alpha: pdhA, L1857_18185, L1857_22620; 2-oxoisovalerate dehydrogenase E1 component subunit beta: L1857_03085, L1857_18190, L1857_22625.
  2-Methyl-1-hydroxypropyl-ThPP + Enzyme N6-(lipoyl)lysine <=> [Dihydrolipoyllysine-residue (2-methylpropanoyl)transferase] S-(2-methylpropanoyl)dihydrolipoyllysine + Thiamin diphosphate (R07600, EC 1.2.4.4). Catalysed by 2-oxoisovalerate dehydrogenase E1 component subunit alpha: pdhA, L1857_18185, L1857_22620; 2-oxoisovalerate dehydrogenase E1 component subunit beta: L1857_03085, L1857_18190, L1857_22625.
  (S)-3-Methyl-2-oxopentanoic acid + Thiamin diphosphate => 2-Methyl-1-hydroxybutyl-ThPP. (S)-3-Methyl-2-oxopentanoic acid + Thiamin diphosphate <=> 2-Methyl-1-hydroxybutyl-ThPP + CO2 (R07603, EC 1.2.4.4). Catalysed by 2-oxoisovalerate dehydrogenase E1 component subunit alpha: pdhA, L1857_18185, L1857_22620; 2-oxoisovalerate dehydrogenase E1 component subunit beta: L1857_03085, L1857_18190, L1857_22625.
  Enzyme N6-(lipoyl)lysine + 2-Methyl-1-hydroxybutyl-ThPP => [Dihydrolipoyllysine-residue (2-methylpropanoyl)transferase] S-(2-methylbutanoyl)dihydrolipoyllysine + Thiamin diphosphate. 2-Methyl-1-hydroxybutyl-ThPP + Enzyme N6-(lipoyl)lysine <=> [Dihydrolipoyllysine-residue (2-methylpropanoyl)transferase] S-(2-methylbutanoyl)dihydrolipoyllysine + Thiamin diphosphate (R07604, EC 1.2.4.4). Catalysed by 2-oxoisovalerate dehydrogenase E1 component subunit alpha: pdhA, L1857_18185, L1857_22620; 2-oxoisovalerate dehydrogenase E1 component subunit beta: L1857_03085, L1857_18190, L1857_22625.
  [Dihydrolipoyllysine-residue (2-methylpropanoyl)transferase] S-(2-methylbutanoyl)dihydrolipoyllysine => (S)-2-Methylbutanoyl-CoA + Enzyme N6-(dihydrolipoyl)lysine. (S)-2-Methylbutanoyl-CoA + Enzyme N6-(dihydrolipoyl)lysine <=> CoA + [Dihydrolipoyllysine-residue (2-methylpropanoyl)transferase] S-(2-methylbutanoyl)dihydrolipoyllysine (R03174, EC 2.3.1.168). Catalysed by 2-oxoisovalerate dehydrogenase E2 component (dihydrolipoyl transacylase): L1857_03080, L1857_22630.
  2-Methylbut-2-enoyl-CoA => (2S,3S)-3-Hydroxy-2-methylbutanoyl-CoA. (2S,3S)-3-Hydroxy-2-methylbutanoyl-CoA <=> 2-Methylbut-2-enoyl-CoA + H2O (R04204, EC 4.2.1.17). Catalysed by 3-hydroxyacyl-CoA dehydrogenase / enoyl-CoA hydratase / 3-hydroxybutyryl-CoA epimerase: L1857_31510.
  (2S,3S)-3-Hydroxy-2-methylbutanoyl-CoA <=> 2-Methylacetoacetyl-CoA. (2S,3S)-3-Hydroxy-2-methylbutanoyl-CoA + NAD+ <=> 2-Methylacetoacetyl-CoA + NADH + H+ (R04203, EC 1.1.1.35). Catalysed by 3-hydroxyacyl-CoA dehydrogenase / enoyl-CoA hydratase / 3-hydroxybutyryl-CoA epimerase: L1857_31510.
  2-Methylacetoacetyl-CoA => Propanoyl-CoA + Acetyl-CoA. Propanoyl-CoA + Acetyl-CoA <=> CoA + 2-Methylacetoacetyl-CoA (R00927, EC 2.3.1.16). Catalysed by acetyl-CoA acyltransferase: L1857_22650, L1857_24980.
  Acetyl-CoA <=> Acetoacetyl-CoA. 2 Acetyl-CoA <=> CoA + Acetoacetyl-CoA (R00238, EC 2.3.1.16, 2.3.1.9). Catalysed by acetyl-CoA C-acetyltransferase: L1857_01705, L1857_08825, L1857_18010, L1857_19135, L1857_25375, L1857_26840, L1857_26855, L1857_30625, L1857_31515, L1857_32455; acetyl-CoA acyltransferase: L1857_22650, L1857_24980.
  [Dihydrolipoyllysine-residue (2-methylpropanoyl)transferase] S-(2-methylpropanoyl)dihydrolipoyllysine => 2-Methylpropanoyl-CoA + Enzyme N6-(dihydrolipoyl)lysine. 2-Methylpropanoyl-CoA + Enzyme N6-(dihydrolipoyl)lysine <=> CoA + [Dihydrolipoyllysine-residue (2-methylpropanoyl)transferase] S-(2-methylpropanoyl)dihydrolipoyllysine (R02662, EC 2.3.1.168). Catalysed by 2-oxoisovalerate dehydrogenase E2 component (dihydrolipoyl transacylase): L1857_03080, L1857_22630.
  2-Methylprop-2-enoyl-CoA => (S)-3-Hydroxyisobutyryl-CoA. 2-Methylprop-2-enoyl-CoA + H2O <=> (S)-3-Hydroxyisobutyryl-CoA (R04224, EC 4.2.1.17). Catalysed by 3-hydroxyacyl-CoA dehydrogenase / enoyl-CoA hydratase / 3-hydroxybutyryl-CoA epimerase: L1857_31510.
  (S)-Methylmalonate semialdehyde => Methylmalonate. (S)-Methylmalonate semialdehyde + NAD+ + H2O <=> Methylmalonate + NADH + H+ (R03869, EC 1.2.1.3). Catalysed by aldehyde dehydrogenase (NAD+): L1857_08740, L1857_27570.
  Methylmalonate => (R)-Methylmalonyl-CoA. Methylmalonate + CoA + ATP <=> (R)-Methylmalonyl-CoA + AMP + Diphosphate (R03383, EC 6.2.1.-). Catalysed by malonyl-CoA/methylmalonyl-CoA synthetase: L1857_06125.
  3-Methylcrotonyl-CoA <=> 3-Hydroxyisovaleryl-CoA. 3-Hydroxyisovaleryl-CoA <=> 3-Methylcrotonyl-CoA + H2O (R04137, EC 4.2.1.17). Catalysed by 3-hydroxyacyl-CoA dehydrogenase / enoyl-CoA hydratase / 3-hydroxybutyryl-CoA epimerase: L1857_31510.
  Acetoacetate <=> Acetoacetyl-CoA. Succinyl-CoA + Acetoacetate <=> Succinate + Acetoacetyl-CoA (R00410, EC 2.8.3.5). Catalysed by 3-oxoacid CoA-transferase subunit B: L1857_29360.
  Acetoacetate => Acetoacetyl-CoA. ATP + Acetoacetate + CoA <=> AMP + Diphosphate + Acetoacetyl-CoA (R01357, EC 6.2.1.16). Catalysed by acetoacetyl-CoA synthetase: L1857_03895.
  L-Valine <=> 3-Methyl-2-oxobutanoic acid. L-Valine + H2O + NAD+ <=> 3-Methyl-2-oxobutanoic acid + Ammonia + NADH + H+ (R01434, EC 1.4.1.23). Catalysed by valine dehydrogenase (NAD+): L1857_30080, L1857_34545.
  L-3-Aminoisobutanoate <=> (S)-Methylmalonate semialdehyde. L-3-Aminoisobutanoate + 2-Oxoglutarate <=> (S)-Methylmalonate semialdehyde + L-Glutamate (R04188, EC 2.6.1.22). Catalysed by 4-aminobutyrate aminotransferase / (S)-3-amino-2-methylpropionate transaminase / 5-aminovalerate transaminase: gabT (L1857_17020).
